Chlorella_variabilis_iAJ526 (ankueken/Upstream_Algorithm): Lysine biosynthesis
Organism: Chlorella variabilis
6 reactions and 6 genes.

reaction | equation | compartment | EC | gene rule | PMID
DAPAT: LL_diaminopimelate aminotransferase | 2 Oxoglutarate + LL 2,6 Diaminopimelate <=> H2O + L Glutamate + H+ + tetrahydrodipicolinate | cytosol | - | CHLNCDRAFT_135366 | -
DAPEP: Diaminopimelate epimerase | LL 2,6 Diaminopimelate <=> meso 2,6 Diaminopimelate | cytosol | - | CHLNCDRAFT_36797 | -
DAPDC: Diaminopimelate decarboxylase | H+ + meso 2,6 Diaminopimelate => CO2 + L Lysine | cytosol | 4.1.1.20 | - | -
DHDPS: Dihydrodipicolinate synthase | Pyruvate + L Aspartate4 semialdehyde => 2 H2O + H+ + Dihydrodipicolinate | cytosol | - | CHLNCDRAFT_48335 | -
DHPR: Dihydrodipicolinate reductase | NADPH + H+ + Dihydrodipicolinate => NADP + tetrahydrodipicolinate | cytosol | 1.5.1.34 | CHLNCDRAFT_25269 | -
LYSTL: lysine tRNA ligase | ATP + L Lysine + tRNA(Lys) => AMP + PPi + L-Lysine-tRNA (Lys) | mitochondria | - | (CHLNCDRAFT_138835) or (CHLNCDRAFT_57712) | -